Organism: Gossypium armourianum. Proteins placed by automatic annotation (unreviewed entries).

Sub-pathway: 5-amino-1-(5-phospho-D-ribosyl)imidazole-4-carboxamide from 5-amino-1-(5-phospho-D-ribosyl)imidazole-4-carboxylate
Step 2 of 2: adenylosuccinate lyase (EC 4.3.2.2). Genes: Goarm_002019 (A0A7J9K6R6)
  N(6)-(1,2-dicarboxyethyl)-AMP = fumarate + AMP [RHEA:16853]
  (2S)-2-[5-amino-1-(5-phospho-beta-D-ribosyl)imidazole-4-carboxamido]succinate = 5-amino-1-(5-phospho-beta-D-ribosyl)imidazole-4-carboxamide + fumarate [RHEA:23920]

Sub-pathway: IMP from 5-formamido-1-(5-phospho-D-ribosyl)imidazole-4-carboxamide
Step 1 of 1: IMP cyclohydrolase (EC 3.5.4.10); phosphoribosylaminoimidazolecarboxamide formyltransferase (EC 2.1.2.3). Genes: Goarm_006162 (A0A7J9JIL1)
  IMP + H2O = 5-formamido-1-(5-phospho-D-ribosyl)imidazole-4-carboxamide [RHEA:18445]
  (6R)-10-formyltetrahydrofolate + 5-amino-1-(5-phospho-beta-D-ribosyl)imidazole-4-carboxamide = 5-formamido-1-(5-phospho-D-ribosyl)imidazole-4-carboxamide + (6S)-5,6,7,8-tetrahydrofolate [RHEA:22192]

Sub-pathway: N(1)-(5-phospho-D-ribosyl)glycinamide from 5-phospho-alpha-D-ribose 1-diphosphate
Step 1 of 2: amidophosphoribosyltransferase (EC 2.4.2.14). Genes: Goarm_019177 (A0A7J9IJS8), Goarm_013732 (A0A7J9J432), Goarm_006052 (A0A7J9JGT4)
  5-phospho-beta-D-ribosylamine + L-glutamate + diphosphate = 5-phospho-alpha-D-ribose 1-diphosphate + L-glutamine + H2O [RHEA:14905]
Step 2 of 2: phosphoribosylamine--glycine ligase (EC 6.3.4.13). Genes: Goarm_020652 (A0A7J9IP89)
  5-phospho-beta-D-ribosylamine + glycine + ATP = N(1)-(5-phospho-beta-D-ribosyl)glycinamide + ADP + phosphate + H(+) [RHEA:17453]

Sub-pathway: N(2)-formyl-N(1)-(5-phospho-D-ribosyl)glycinamide from N(1)-(5-phospho-D-ribosyl)glycinamide (10-formyl THF route)
Step 1 of 1: phosphoribosylglycinamide formyltransferase 1 (EC 2.1.2.2). Genes: Goarm_005391 (A0A7J9JZS5)
  N(1)-(5-phospho-beta-D-ribosyl)glycinamide + (6R)-10-formyltetrahydrofolate = N(2)-formyl-N(1)-(5-phospho-beta-D-ribosyl)glycinamide + (6S)-5,6,7,8-tetrahydrofolate + H(+) [RHEA:15053]

Sub-pathway: 5-amino-1-(5-phospho-D-ribosyl)imidazole from N(2)-formyl-N(1)-(5-phospho-D-ribosyl)glycinamide
Step 2 of 2: phosphoribosylformylglycinamidine cyclo-ligase (EC 6.3.3.1). Genes: Goarm_016359 (A0A7J9JBY2)
  2-formamido-N(1)-(5-O-phospho-beta-D-ribosyl)acetamidine + ATP = 5-amino-1-(5-phospho-beta-D-ribosyl)imidazole + ADP + phosphate + H(+) [RHEA:23032]

Not placed at a step:
Other members. Genes: Goarm_004424 (A0A7J9JWW3)

Pathway: IMP biosynthesis via de novo pathway (purine metabolism) in Gossypium armourianum.
